# Vesicle trafficking > endocytic trafficking > ESCRT-mediated sorting > VPS4-VTA1 ESCRT-disassembly complex > ATPase component VPS4/SKD1

Organism: Anthoceros agrestis
Source: MapMan bin assignment (PLAZA 5.0)

Genes assigned to this bin (1):
- AagrBONN_evm.TU.Sc2ySwM_362.1150

Identifier: 22.4.1.4.1
Parent bin: Vesicle trafficking > endocytic trafficking > ESCRT-mediated sorting > VPS4-VTA1 ESCRT-disassembly complex
